A KEGG organism pathway
Organism: Anarhichas minor (spotted wolffish) (Eukaryotes > Animals > Fishes > other Teleostei)
Projected from a reference pathway through KEGG orthologs, so not all of it need apply to this organism.
Only part of this genome's gene assignments is listed here.

Reaction sequence 1 (genes listed for only part of it)
1. L-Glutamate => 4-Aminobutanoate. L-Glutamate <=> 4-Aminobutanoate + CO2 (R00261, EC 4.1.1.15). Catalysed by glutamate decarboxylase: gad2 (142937693).
2. 4-Aminobutanoate <=> Succinate semialdehyde. Reaction R01648 or R10178.
3. Succinate semialdehyde => Succinate. Succinate semialdehyde + NAD+ + H2O <=> Succinate + NADH + H+ (R00713, EC 1.2.1.24). Catalysed by succinate-semialdehyde dehydrogenase: aldh5a1 (142934078).

Further reactions
(S)-3-Hydroxy-3-methylglutaryl-CoA => Acetoacetate + Acetyl-CoA. (S)-3-Hydroxy-3-methylglutaryl-CoA <=> Acetyl-CoA + Acetoacetate (R01360, EC 4.1.3.4). Catalysed by hydroxymethylglutaryl-CoA lyase: hmgcll1 (142933051), hmgcl (142968260).
Acetoacetate <=> (R)-3-Hydroxybutanoate. (R)-3-Hydroxybutanoate + NAD+ <=> Acetoacetate + NADH + H+ (R01361, EC 1.1.1.30). Catalysed by 3-hydroxybutyrate dehydrogenase: bdh1 (142937379).
Acetoacetate <=> Acetoacetyl-CoA. Succinyl-CoA + Acetoacetate <=> Succinate + Acetoacetyl-CoA (R00410, EC 2.8.3.5). Catalysed by 3-oxoacid CoA-transferase: oxct1a (142957360).
Acetoacetate => Acetoacetyl-CoA. ATP + Acetoacetate + CoA <=> AMP + Diphosphate + Acetoacetyl-CoA (R01357, EC 6.2.1.16). Catalysed by acetoacetyl-CoA synthetase: aacs (142964281).
Butanoyl-CoA => Crotonoyl-CoA. Butanoyl-CoA + FAD <=> FADH2 + Crotonoyl-CoA (R01175, EC 1.3.8.1). Catalysed by butyryl-CoA dehydrogenase: acads (142964977).
Crotonoyl-CoA <=> (S)-3-Hydroxybutanoyl-CoA. (S)-3-Hydroxybutanoyl-CoA <=> Crotonoyl-CoA + H2O (R03026, EC 4.2.1.17). Catalysed by enoyl-CoA hydratase: echs1 (142932904); enoyl-CoA hydratase / 3-hydroxyacyl-CoA dehydrogenase / 3,2-trans-enoyl-CoA isomerase: ehhadh (142968583); enoyl-CoA hydratase / long-chain 3-hydroxyacyl-CoA dehydrogenase: hadhab (142968044).
(S)-3-Hydroxybutanoyl-CoA <=> Acetoacetyl-CoA. (S)-3-Hydroxybutanoyl-CoA + NAD+ <=> Acetoacetyl-CoA + NADH + H+ (R01975, EC 1.1.1.35). Catalysed by 3-hydroxyacyl-CoA dehydrogenase: hadh (142949607); enoyl-CoA hydratase / 3-hydroxyacyl-CoA dehydrogenase / 3,2-trans-enoyl-CoA isomerase: ehhadh.
2-Oxoglutarate => 2-Hydroxyglutarate. 2-Hydroxyglutarate + FAD <=> 2-Oxoglutarate + FADH2 (R03534, EC 1.1.99.2). Catalysed by 2-hydroxyglutarate dehydrogenase: l2hgdh (142968630).

This pathway is Butanoate metabolism - Anarhichas minor (spotted wolffish).
KEGG pathway amir00650
Class: Metabolism > Carbohydrate metabolism
